Organism: Schrenkiella parvula
Source: MapMan bin assignment (PLAZA 5.0)

Genes assigned to this bin (1):
- Sp5g34620

MapMan bin: Protein translocation > chloroplast > inner envelope TIC translocation system > AAA-ATPase motor complex > FtsH12-FtsHi subcomplex > component FtsH12
Identifier: 23.1.3.4.1.1
Parent bin: Protein translocation > chloroplast > inner envelope TIC translocation system > AAA-ATPase motor complex > FtsH12-FtsHi subcomplex
